# Protein biosynthesis > ribosome biogenesis > large ribosomal subunit (LSU) > LSU processome > pre-60S ribosomal subunit nuclear export

Organism: Solanum lycopersicum
Source: MapMan bin assignment (MapMan store resource 539)

Protein biosynthesis > ribosome biogenesis > large ribosomal subunit (LSU) > LSU processome > pre-60S ribosomal subunit nuclear export > NOC export complexes (4):
- LOC101248558 (protein SLOW WALKER 2)
- LOC101252872 (nucleolar complex-associated protein 3)
- LOC101252877 (protein REBELOTE)
- LOC101257525 (nucleolar complex-associated protein 2)

Protein biosynthesis > ribosome biogenesis > large ribosomal subunit (LSU) > LSU processome > pre-60S ribosomal subunit nuclear export > export factor (ARX1) (2):
LOC101255804, LOC101267411

Protein biosynthesis > ribosome biogenesis > large ribosomal subunit (LSU) > LSU processome > pre-60S ribosomal subunit nuclear export > export factor (Bud20) (1):
LOC101261850

Protein biosynthesis > ribosome biogenesis > large ribosomal subunit (LSU) > LSU processome > pre-60S ribosomal subunit nuclear export > ATP-dependent export factor (MDN1) (1):
- Solyc04g072260

Protein biosynthesis > ribosome biogenesis > large ribosomal subunit (LSU) > LSU processome > pre-60S ribosomal subunit nuclear export > export factor (NMD3) (2):
- Solyc06g053800
- Solyc11g011780

Protein biosynthesis > ribosome biogenesis > large ribosomal subunit (LSU) > LSU processome > pre-60S ribosomal subunit nuclear export > export factor (MRT4) (1):
LOC101262055

Identifier: 17.1.2.2.2
Parent bin: Protein biosynthesis > ribosome biogenesis > large ribosomal subunit (LSU) > LSU processome
Child terms with annotated genes: Protein biosynthesis > ribosome biogenesis > large ribosomal subunit (LSU) > LSU processome > pre-60S ribosomal subunit nuclear export > NOC export complexes (4); Protein biosynthesis > ribosome biogenesis > large ribosomal subunit (LSU) > LSU processome > pre-60S ribosomal subunit nuclear export > export factor (ARX1) (2); Protein biosynthesis > ribosome biogenesis > large ribosomal subunit (LSU) > LSU processome > pre-60S ribosomal subunit nuclear export > export factor (Bud20) (1); Protein biosynthesis > ribosome biogenesis > large ribosomal subunit (LSU) > LSU processome > pre-60S ribosomal subunit nuclear export > ATP-dependent export factor (MDN1) (1); Protein biosynthesis > ribosome biogenesis > large ribosomal subunit (LSU) > LSU processome > pre-60S ribosomal subunit nuclear export > export factor (NMD3) (2); Protein biosynthesis > ribosome biogenesis > large ribosomal subunit (LSU) > LSU processome > pre-60S ribosomal subunit nuclear export > export factor (MRT4) (1)
